Organism: Digitaria exilis
Source: MapMan bin assignment (PLAZA 5.0)

Genes assigned to this bin (4):
Dexi1A01G0025410, Dexi1B01G0024280, Dexi2A01G0013750, Dexi2B01G0012830

MapMan bin: Protein translocation > mitochondrion > inner mitochondrion membrane TIM translocation system > component B14-7
Identifier: 23.2.3.8
Parent bin: Protein translocation > mitochondrion > inner mitochondrion membrane TIM translocation system
